Glycogen biosynthesis in Pedobacter frigoris

Class: Glycan biosynthesis. Proteins placed by automatic annotation (unreviewed entries).

Member: starch synthase (EC 2.4.1.21). Genes: glgA (FA047_01865, A0A4U1CT01)
  [(1->4)-alpha-D-glucosyl](n) + ADP-alpha-D-glucose = [(1->4)-alpha-D-glucosyl](n+1) + ADP + H(+) [RHEA:18189]
Other members. Genes: glgB (FA047_00875, A0A4U1CMK2)
